Organism: Clostridium drakei. Proteins placed by automatic annotation (unreviewed entries).

Sub-pathway: (S)-dihydroorotate from bicarbonate
Step 1 of 3: carbamoyl-phosphate synthase (glutamine-hydrolyzing) (EC 6.3.5.5); glutaminase (EC 3.5.1.2). Genes: carA (B9W14_14270, A0A2U8DSL7), carA (B9W14_21715, A0A2U8DW26)
  hydrogencarbonate + L-glutamine + 2 ATP + H2O = carbamoyl phosphate + L-glutamate + 2 ADP + phosphate + 2 H(+) [RHEA:18633]
  L-glutamine + H2O = L-glutamate + NH4(+) [RHEA:15889]
Step 1 of 3: carbamoyl-phosphate synthase (glutamine-hydrolyzing) (EC 6.3.5.5); carbamoyl-phosphate synthase (ammonia) (EC 6.3.4.16). Genes: carB (B9W14_14265, A0A2U8DSK1), carB (B9W14_21710, A0A2U8DWA2)
  hydrogencarbonate + L-glutamine + 2 ATP + H2O = carbamoyl phosphate + L-glutamate + 2 ADP + phosphate + 2 H(+) [RHEA:18633]
  hydrogencarbonate + NH4(+) + 2 ATP = carbamoyl phosphate + 2 ADP + phosphate + 2 H(+) [RHEA:18029]
Step 2 of 3: aspartate carbamoyltransferase (EC 2.1.3.2). Genes: pyrB (B9W14_21750, A0A2U8DXK3)
  carbamoyl phosphate + L-aspartate = N-carbamoyl-L-aspartate + phosphate + H(+) [RHEA:20013]

Sub-pathway: orotate from (S)-dihydroorotate (NAD(+) route)
Step 1 of 1: dihydroorotate dehydrogenase (NAD(+)) (EC 1.3.1.14). Genes: pyrD (B9W14_21725, A0A2U8DWH3)
  (S)-dihydroorotate + NAD(+) = orotate + NADH + H(+) [RHEA:13513]
  (S)-dihydroorotate + A = orotate + AH2 [RHEA:18073]

Sub-pathway: UMP from orotate
Step 1 of 2: orotate phosphoribosyltransferase (EC 2.4.2.10). Genes: pyrE (B9W14_21720, A0A2U8DWB3)
  orotidine 5'-phosphate + diphosphate = orotate + 5-phospho-alpha-D-ribose 1-diphosphate [RHEA:10380]
Step 2 of 2: orotidine-5'-phosphate decarboxylase (EC 4.1.1.23). Genes: pyrF (B9W14_21735, A0A2U8DX04)
  orotidine 5'-phosphate + H(+) = UMP + CO2 [RHEA:11596]

Not placed at a step:
Member: dihydrouracil dehydrogenase (NAD(+)) (EC 1.3.1.1). Genes: B9W14_07395 (A0A2U8DNT9)
  5,6-dihydrouracil + NAD(+) = uracil + NADH + H(+) [RHEA:20189]
  5,6-dihydrothymine + NAD(+) = thymine + NADH + H(+) [RHEA:28791]
Other members. Genes: pyrK (B9W14_21730, A0A2U8DWI5)

Pathway: UMP biosynthesis via de novo pathway (pyrimidine metabolism) in Clostridium drakei.
